L-tryptophan biosynthesis in Brevibacillus centrosporus

Class: Amino-acid biosynthesis. Proteins placed by automatic annotation (unreviewed entries).

Sub-pathway: L-tryptophan from chorismate
Step 1 of 5: anthranilate synthase (EC 4.1.3.27). Genes: trpE (SAMN05518846_11273, A0A1I3YZB1)
  chorismate + L-glutamine = anthranilate + pyruvate + L-glutamate + H(+) [RHEA:21732]
Step 2 of 5: anthranilate phosphoribosyltransferase (EC 2.4.2.18). Genes: trpD (SAMN05518846_11274, A0A1I3YXF7)
  N-(5-phospho-beta-D-ribosyl)anthranilate + diphosphate = 5-phospho-alpha-D-ribose 1-diphosphate + anthranilate [RHEA:11768]
Step 3 of 5: phosphoribosylanthranilate isomerase (EC 5.3.1.24). Genes: trpF (SAMN05518846_11276, A0A1I3YXK6)
  N-(5-phospho-beta-D-ribosyl)anthranilate = 1-(2-carboxyphenylamino)-1-deoxy-D-ribulose 5-phosphate [RHEA:21540]
Step 4 of 5: indole-3-glycerol-phosphate synthase (EC 4.1.1.48). Genes: trpC (SAMN05518846_11275, A0A1I3YXJ9)
  1-(2-carboxyphenylamino)-1-deoxy-D-ribulose 5-phosphate + H(+) = (1S,2R)-1-C-(indol-3-yl)glycerol 3-phosphate + CO2 + H2O [RHEA:23476]
Step 5 of 5: tryptophan synthase (EC 4.2.1.20). Genes: trpB (SAMN05518846_11277, A0A1I3YXP7), trpA (SAMN05518846_11278, A0A1I3YZ81)
  (1S,2R)-1-C-(indol-3-yl)glycerol 3-phosphate + L-serine = D-glyceraldehyde 3-phosphate + L-tryptophan + H2O [RHEA:10532]
